# Insulin signaling pathway - Zonotrichia leucophrys gambelii (white-crowned sparrow)
KEGG pathway zle04910
Organism: Zonotrichia leucophrys gambelii (white-crowned sparrow) (Eukaryotes > Animals > Birds > Passeriformes)
The steps and any description are KEGG's general ones. This genome's genes are matched to them by orthology.
Only part of this genome's gene assignments is listed here.
Class: Organismal Systems > Endocrine system

Insulin binding to its receptor results in the tyrosine phosphorylation of insulin receptor substrates (IRS) by the insulin receptor tyrosine kinase (INSR). This allows association of IRSs with the regulatory subunit of phosphoinositide 3-kinase (PI3K). PI3K activates 3-phosphoinositide-dependent protein kinase 1 (PDK1), which activates Akt, a serine kinase. Akt in turn deactivates glycogen synthase kinase 3 (GSK-3), leading to activation of glycogen synthase (GYS) and thus glycogen synthesis. Activation of Akt also results in the translocation of GLUT4 vesicles from their intracellular pool to the plasma membrane, where they allow uptake of glucose into the cell. Akt also leads to mTOR-mediated activation of protein synthesis by eIF4 and p70S6K. The translocation of GLUT4 protein is also elicited through the CAP/Cbl/TC10 pathway, once Cbl is phosphorylated by INSR. Other signal transduction proteins interact with IRS including GRB2. GRB2 is part of the cascade including SOS, RAS, RAF and MEK that leads to activation of mitogen-activated protein kinase (MAPK) and mitogenic responses in the form of gene transcription. SHC is another substrate of INSR. When tyrosine phosphorylated, SHC associates with GRB2 and can thus activate the RAS/MAPK pathway independently of IRS-1.

[Interactions and regulation (reference wiring, genes placed by orthology)]
SORBS1 binds FLOT2/FLOT1.
RAPGEF1 binds CBL/CBLB.
RAPGEF1 activates RHOQ.
CRKL/CRK activates RHOQ.
EXOC7 binds RHOQ.
EXOC7 acts indirectly on 135460682 [SLC2A4].
135460682 [SLC2A4] is linked to D-Glucose (relation type not given).
SOCS1 group (SOCS1, SOCS2, SOCS3, SOCS4) inhibits INSR by dephosphorylation.
INSR activates SH2B2, CBL/CBLB, SHC1 group (SHC1, SHC2, SHC3, SHC4) and IRS1/IRS2/IRS4 by phosphorylation.
SH2B2 activates and inhibits CBL/CBLB.
IRS1/IRS2/IRS4 activates GRB2 and PIK3CA group (PIK3CA, PIK3CB, PIK3CD, PIK3R3, PIK3R2, PIK3R1).
PIK3CA group activates PRKCZ/PRKCI, PDPK1 and the complex of RPTOR + MTOR via Phosphatidylinositol-3,4,5-trisphosphate.
PRKCZ/PRKCI indirectly activates 135460682 [SLC2A4].
PRKCZ/PRKCI acts indirectly on SREBF1.
SREBF1 indirectly activates ACACA/ACACB, FASN and HK3/GCK/135457022 [HK].
PDPK1 activates AKT3/AKT1/AKT2 and RPS6KB2/RPS6KB1 by phosphorylation.
PDPK1 activates PRKCZ/PRKCI by phosphorylation.
AKT3/AKT1/AKT2 activates PDE3B and the complex of RPTOR + MTOR by phosphorylation.
AKT3/AKT1/AKT2 inhibits FOXO1, GSK3B and TSC2 by phosphorylation.
AKT3/AKT1/AKT2 acts indirectly on PPP1CB group (PPP1CB, PPP1CA, PPP1CC, PPP1R3B, PPP1R3C, PPP1R3E, PPP1R3D, PPP1R3A, 135456921 [PPP1R3]) and 135460682 [SLC2A4].
GSK3B inhibits GYS2 by phosphorylation.
GYS2 activates Starch.
FOXO1 dissociates from PPARGC1A.
FOXO1 induces expression of G6PC2/G6PC3/G6PC1 and PCK1.
PPP1CB group inhibits PHKG1 group (PHKG1, CALM2, CALM1, CALML4, PHKA2, PHKA1, PHKB, 135442829 [CALM], 135458248 [CALM]) by dephosphorylation.
PPP1CB group activates GYS2 by dephosphorylation.
PHKG1 group activates PYGB/PYGL/135460225 [PYG] by phosphorylation.
PYGB/PYGL/135460225 [PYG] inhibits Starch.
PDE3B inhibits 3',5'-Cyclic AMP.
3',5'-Cyclic AMP activates PRKACB group (PRKACB, PRKAR2B, PRKAR2A, PRKAR1B, PRKAR1A).
The complex of RPTOR + MTOR activates RPS6KB2/RPS6KB1 by phosphorylation.
The complex of RPTOR + MTOR inhibits EIF4EBP1 by phosphorylation.
EIF4EBP1 inhibits EIF4E/EIF4E2/EIF4E1B.
RPS6KB2/RPS6KB1 activates RPS6.
GRB2 activates SOS1/SOS2.
SOS1/SOS2 activates HRAS/KRAS/NRAS.
HRAS/KRAS/NRAS activates BRAF/RAF1.
BRAF/RAF1 activates MAP2K1/MAP2K2 by phosphorylation.
MAP2K1/MAP2K2 activates MAPK1 by phosphorylation.
MAPK1 activates MKNK1/MKNK2 by phosphorylation.
MKNK1/MKNK2 activates EIF4E/EIF4E2/EIF4E1B by phosphorylation.
SHC1 group activates GRB2.
PTPN1 inhibits INSR and IRS1/IRS2/IRS4 by dephosphorylation.
INPPL1/135447636 [SHIP2] inhibits Phosphatidylinositol-3,4,5-trisphosphate.
INPP5A inhibits Phosphatidylinositol-3,4,5-trisphosphate.
PRKAA2 group (PRKAA2, PRKAA1, PRKAB2, PRKAB1, PRKAG2, PRKAG3, PRKAG1, 135459266 [PRKAA]) inhibits ACACA/ACACB by phosphorylation.
INS activates INSR.
MAPK10/MAPK8/MAPK9 inhibits IRS1/IRS2/IRS4 by phosphorylation.
IKBKB inhibits IRS1/IRS2/IRS4 by phosphorylation.
PTPRF inhibits INSR and IRS1/IRS2/IRS4 by dephosphorylation.
PTPRF acts indirectly on SHC1 group.
The complex of TSC2 + TSC1 inhibits RHEB.
RHEB activates the complex of RPTOR + MTOR.

[Genes]
FASN (135455493): fatty acid synthase, animal type [K00665; EC 2.3.1.85]
PYGB (135446097): glycogen phosphorylase [K00688; EC 2.4.1.1]
PYGL (135449214): glycogen phosphorylase [K00688; EC 2.4.1.1]
135460225: glycogen phosphorylase [K00688; EC 2.4.1.1]
GYS2 (135441958): glycogen synthase [K00693; EC 2.4.1.11]
HK3 (135453886): hexokinase-3 [K00844; EC 2.7.1.1]
135457022: hexokinase-2 isoform X1 [K00844; EC 2.7.1.1]
PHKG1 (135455699): phosphorylase kinase gamma subunit [K00871; EC 2.7.11.19]
PIK3CA (135451442): phosphatidylinositol-4,5-bisphosphate 3-kinase catalytic subunit alpha/beta/delta [K00922; EC 2.7.1.153]
PIK3CB (135451673): phosphatidylinositol-4,5-bisphosphate 3-kinase catalytic subunit alpha/beta/delta [K00922; EC 2.7.1.153]
PIK3CD (135456710): phosphatidylinositol-4,5-bisphosphate 3-kinase catalytic subunit alpha/beta/delta [K00922; EC 2.7.1.153]
G6PC2 (135450254): glucose-6-phosphatase [K01084; EC 3.1.3.9]
G6PC3 (135458280): glucose-6-phosphatase [K01084; EC 3.1.3.9]
G6PC1 (135458553): glucose-6-phosphatase [K01084; EC 3.1.3.9]
INPP5A (135449620): inositol polyphosphate 5-phosphatase INPP5A [K01106; EC 3.1.3.56]
PCK1 (135456372): phosphoenolpyruvate carboxykinase (GTP) [K01596; EC 4.1.1.32]
ACACB (135454500): acetyl-CoA carboxylase / biotin carboxylase 2 [K01946; EC 6.4.1.2, 6.3.4.14, 2.1.3.15]
135442829: calmodulin, striated muscle-like [K02183]
CALM2 (135445839): calmodulin-2 [K02183]
CALM1 (135448940): calmodulin-1 [K02183]
CALML4 (135452187): calmodulin-like protein 4 isoform X1 [K02183]
135458248: calmodulin, striated muscle [K02183]
PIK3R3 (135451300): phosphoinositide-3-kinase regulatory subunit alpha/beta/delta [K02649]
PIK3R2 (135458779): phosphoinositide-3-kinase regulatory subunit alpha/beta/delta [K02649]
PIK3R1 (135459365): phosphoinositide-3-kinase regulatory subunit alpha/beta/delta [K02649]
HRAS (135448519): GTPase HRas [K02833]
RPS6 (135459911): small subunit ribosomal protein S6e [K02991]
GSK3B (135452449): glycogen synthase kinase-3 beta isoform X1 [K03083; EC 2.7.11.26]
SOS1 (135445994): son of sevenless [K03099]
SOS2 (135449196): son of sevenless [K03099]
EIF4E (135446774): translation initiation factor 4E [K03259]
EIF4E2 (135451608): translation initiation factor 4E [K03259]
EIF4E1B (135453670): translation initiation factor 4E [K03259]
PRKACB (135451179): cAMP-dependent protein kinase catalytic subunit beta isoform X1 [K04345; EC 2.7.11.11]
GRB2 (135455308): growth factor receptor-bound protein 2 [K04364]
BRAF (135461056): B-Raf proto-oncogene serine/threonine-protein kinase [K04365; EC 2.7.11.1]
RAF1 (135453339): RAF proto-oncogene serine/threonine-protein kinase [K04366; EC 2.7.11.1]
MAP2K1 (135452097): mitogen-activated protein kinase kinase 1 [K04368; EC 2.7.12.2]
MAP2K2 (135458804): mitogen-activated protein kinase kinase 2 [K04369; EC 2.7.12.2]
MAPK1 (135454736): mitogen-activated protein kinase 1 [K04371; EC 2.7.11.24]
MKNK1 (135450902): MAP kinase interacting serine/threonine kinase [K04372; EC 2.7.11.1]
MKNK2 (135458773): MAP kinase interacting serine/threonine kinase [K04372; EC 2.7.11.1]
CRKL (135454521): C-crk adapter molecule crk [K04438]
CRK (135455719): C-crk adapter molecule crk [K04438]
MAPK10 (135446814): mitogen-activated protein kinase 8/9/10 (c-Jun N-terminal kinase) [K04440; EC 2.7.11.24]
MAPK8 (135449374): mitogen-activated protein kinase 8/9/10 (c-Jun N-terminal kinase) [K04440; EC 2.7.11.24]
MAPK9 (135453475): mitogen-activated protein kinase 8/9/10 (c-Jun N-terminal kinase) [K04440; EC 2.7.11.24]
AKT3 (135445789): RAC serine/threonine-protein kinase [K04456; EC 2.7.11.1]
AKT1 (135448072): RAC serine/threonine-protein kinase [K04456; EC 2.7.11.1]
AKT2 (135460642): RAC serine/threonine-protein kinase [K04456; EC 2.7.11.1]
INS (135448840): insulin [K04526]
INSR (135458728): insulin receptor [K04527; EC 2.7.10.1]
RPS6KB2 (135448981): ribosomal protein S6 kinase beta [K04688; EC 2.7.11.1]
RPS6KB1 (135455610): ribosomal protein S6 kinase beta [K04688; EC 2.7.11.1]
SOCS1 (135454012): suppressor of cytokine signaling 1 [K04694]
SOCS2 (135442348): suppressor of cytokine signaling 2 [K04695]
SOCS3 (135455505): suppressor of cytokine signaling 3 [K04696]
SOCS4 (135448397): suppressor of cytokine signaling 4 [K04697]
CBL (135457552): E3 ubiquitin-protein ligase CBL [K04707; EC 2.3.2.27]
PRKAR2B (135442724): cAMP-dependent protein kinase regulator [K04739]
PRKAR2A (135453195): cAMP-dependent protein kinase regulator [K04739]
PRKAR1B (135454201): cAMP-dependent protein kinase regulator [K04739]
PRKAR1A (135455336): cAMP-dependent protein kinase regulator [K04739]
PTPRF (135451103): receptor-type tyrosine-protein phosphatase F [K05695; EC 3.1.3.48]
PTPN1 (135456400): tyrosine-protein phosphatase non-receptor type 1 [K05696; EC 3.1.3.48]
PRKCI (135451758): atypical protein kinase C iota type [K06069; EC 2.7.11.13]
SORBS1 (135450004): sorbin and SH3 domain containing protein 1 [K06086]
PPP1CB (135445837): serine/threonine-protein phosphatase PP1 catalytic subunit [K06269; EC 3.1.3.16]
PPP1CA (135448984): serine/threonine-protein phosphatase PP1 catalytic subunit [K06269; EC 3.1.3.16]
PPP1CC (135454483): serine/threonine-protein phosphatase PP1 catalytic subunit [K06269; EC 3.1.3.16]
PDPK1 (135454163): 3-phosphoinositide dependent protein kinase-1 [K06276; EC 2.7.11.1]
RAPGEF1 (135455055): Rap guanine nucleotide exchange factor 1 [K06277]
SHC1 (135457930): SHC-transforming protein 1 [K06279]
IRS2 (135445848): insulin receptor substrate 2 [K07187]
IRS4 (135447985): insulin receptor substrate 2 [K07187]
PPP1R3B (135446687): protein phosphatase 1 regulatory subunit 3A/B/C/D/E [K07189]
PPP1R3C (135449835): protein phosphatase 1 regulatory subunit 3A/B/C/D/E [K07189]
PPP1R3E (135453003): protein phosphatase 1 regulatory subunit 3A/B/C/D/E [K07189]
PPP1R3D (135456370): protein phosphatase 1 regulatory subunit 3A/B/C/D/E [K07189]
135456921: protein phosphatase 1 regulatory subunit 3A/B/C/D/E [K07189]
PPP1R3A (135457731): protein phosphatase 1 regulatory subunit 3A/B/C/D/E [K07189]
PHKA2 (135445332): phosphorylase kinase alpha/beta subunit [K07190]
PHKA1 (135447809): phosphorylase kinase alpha/beta subunit [K07190]
PHKB (135452874): phosphorylase kinase alpha/beta subunit [K07190]
135460682: MFS transporter, SP family, solute carrier family 2 (facilitated glucose transporter), member 4 [K07191]
FLOT2 (135455729): flotillin-2 isoform X1 [K07192]
FLOT1 (135460956): flotillin-1 [K07192]
SH2B2 (135455862): SH2B adapter protein 2 [K07193]
RHOQ (135445844): Ras homolog gene family, member Q [K07194]
EXOC7 (135455243): exocyst complex component 7 isoform X1 [K07195]
SREBF1 (135454288): sterol regulatory element-binding transcription factor 1 [K07197]
PRKAA2 (135450846): 5'-AMP-activated protein kinase, catalytic alpha subunit [K07198; EC 2.7.11.31]
135459266: 5'-AMP-activated protein kinase, catalytic alpha subunit [K07198; EC 2.7.11.31]
PRKAA1 (135459749): 5'-AMP-activated protein kinase, catalytic alpha subunit [K07198; EC 2.7.11.31]
PRKAB2 (135450814): 5'-AMP-activated protein kinase, regulatory beta subunit [K07199]
PRKAB1 (135454663): 5'-AMP-activated protein kinase, regulatory beta subunit [K07199]
PRKAG2 (135443568): 5'-AMP-activated protein kinase, regulatory gamma subunit [K07200]
PRKAG3 (135450201): 5'-AMP-activated protein kinase, regulatory gamma subunit [K07200]
PRKAG1 (135459189): 5'-AMP-activated protein kinase, regulatory gamma subunit [K07200]
FOXO1 (135449050): forkhead box protein O1 [K07201]
PPARGC1A (135447092): alpha peroxisome proliferator-activated receptor gamma coactivator 1-alpha [K07202]
MTOR (135456547): serine/threonine-protein kinase mTOR [K07203; EC 2.7.11.1]
RPTOR (135455276): regulatory associated protein of mTOR [K07204]
EIF4EBP1 (135456933): eukaryotic translation initiation factor 4E binding protein 1 [K07205]
TSC1 (135454896): tuberous sclerosis 1 [K07206]
TSC2 (135454394): tuberous sclerosis 2 [K07207]
RHEB (135443566): Ras homolog enriched in brain [K07208]
IKBKB (135456823): inhibitor of nuclear factor kappa-B kinase subunit beta [K07209; EC 2.7.11.10]
KRAS (135441525): GTPase KRas [K07827]
NRAS (135458244): GTPase NRas [K07828]
ACACA (135455750): acetyl-CoA carboxylase / biotin carboxylase 1 [K11262; EC 6.4.1.2, 6.3.4.14, 2.1.3.15]
GCK (135457029): glucokinase [K12407; EC 2.7.1.2]
PDE3B (135448782): cGMP-inhibited 3',5'-cyclic phosphodiesterase B [K13296; EC 3.1.4.17]
135447636: phosphatidylinositol-3,4,5-trisphosphate 5-phosphatase 2 [K15909; EC 3.1.3.86]
INPPL1 (135454118): phosphatidylinositol-3,4,5-trisphosphate 5-phosphatase 2 [K15909; EC 3.1.3.86]
IRS1 (135451675): insulin receptor substrate 1 [K16172]
SHC2 (135458912): SHC-transforming protein 2 [K17447]
SHC3 (135459293): SHC-transforming protein 3 [K17448]
SHC4 (135452305): SHC-transforming protein 4 [K17449]
TBC1D4 (135447998): TBC1 domain family member 4 [K17902]
PRKCZ (135456519): atypical protein kinase C zeta type [K18952; EC 2.7.11.13]
CBLB (135453725): E3 ubiquitin-protein ligase CBL-B [K22517; EC 2.3.2.27]
